A KEGG organism pathway
Organism: Paracoccus jeotgali (Prokaryotes > Bacteria > Alphaproteobacteria > Paracoccus)
Genes are placed on KEGG's reference pathway by orthology. The organism may not use every step.

Reactions
- Chloroacetaldehyde => Chloroacetic acid. Chloroacetaldehyde + NAD+ + H2O <=> Chloroacetic acid + NADH + H+ (R05286, EC 1.2.1.3). Catalysed by aldehyde dehydrogenase (NAD+): CYR75_01225, CYR75_01750, CYR75_15670, CYR75_07640, CYR75_15105.
- trans-3-Chloro-2-propene-1-ol => trans-3-Chloroallyl aldehyde. trans-3-Chloro-2-propene-1-ol + NAD+ <=> trans-3-Chloroallyl aldehyde + NADH + H+ (R05233, EC 1.1.1.1). Catalysed by S-(hydroxymethyl)glutathione dehydrogenase / alcohol dehydrogenase: CYR75_07585.
- trans-3-Chloroallyl aldehyde => trans-3-Chloroacrylic acid. trans-3-Chloroallyl aldehyde + H2O <=> trans-3-Chloroacrylic acid + 2 H+ (R05237, EC 1.2.1.3). Catalysed by aldehyde dehydrogenase (NAD+): CYR75_01225, CYR75_01750, CYR75_15670, CYR75_07640, CYR75_15105.
- cis-3-Chloro-2-propene-1-ol => cis-3-Chloroallyl aldehyde. cis-3-Chloro-2-propene-1-ol + NAD+ <=> cis-3-Chloroallyl aldehyde + NADH + H+ (R05234, EC 1.1.1.1). Catalysed by S-(hydroxymethyl)glutathione dehydrogenase / alcohol dehydrogenase: CYR75_07585.
- cis-3-Chloroallyl aldehyde => cis-3-Chloroacrylic acid. cis-3-Chloroallyl aldehyde + H2O <=> cis-3-Chloroacrylic acid + 2 H+ (R05238, EC 1.2.1.3). Catalysed by aldehyde dehydrogenase (NAD+): CYR75_01225, CYR75_01750, CYR75_15670, CYR75_07640, CYR75_15105.

Name of this pathway: Chloroalkane and chloroalkene degradation - Paracoccus jeotgali
KEGG pathway paru00625
Class: Metabolism > Xenobiotics biodegradation and metabolism
